Peptidoglycan recycling in Acinetobacter parvus DSM 16617 = CIP 108168

Class: Cell wall biogenesis. Proteins placed by automatic annotation (unreviewed entries).

Member: anhydro-N-acetylmuramic acid kinase (EC 2.7.1.170). Genes: anmK (F988_02876, N8Q8W2)
  1,6-anhydro-N-acetyl-beta-muramate + ATP + H2O = N-acetyl-D-muramate 6-phosphate + ADP + H(+) [RHEA:24952]
Member: UDP-N-acetylmuramate L-alanyl-gamma-D-glutamyl-meso-2,6-diaminoheptanedioate ligase (EC 6.3.2.45). Genes: mpl (F988_02846, N8RN80)
  UDP-N-acetyl-alpha-D-muramate + L-alanyl-gamma-D-glutamyl-meso-2,6-diaminopimelate + ATP = UDP-N-acetyl-alpha-D-muramoyl-L-alanyl-gamma-D-glutamyl-meso-2,6-diaminopimelate + ADP + phosphate + H(+) [RHEA:29563]
Other members. Genes: nagZ (F988_02400, N8RP45)
